Cell wall organisation > lignin > monolignol conjugation and polymerization > lignin peroxidase
Sequoiadendron giganteum, MapMan bin assignment (PLAZA 5.0)

Identifier: 21.6.2.3
Parent bin: Cell wall organisation > lignin > monolignol conjugation and polymerization

Genes assigned to this bin (8):
SEGI_08270, SEGI_15514, SEGI_16174, SEGI_16959, SEGI_23611, SEGI_36651, SEGI_37845, SEGI_39122
